Purine metabolism in Felis catus
Subsystem of 9685 (GEMsforTrophicLevels), a genome-scale metabolic model of Felis catus. It holds 109 reactions and 143 genes.

- ADP + H2O → AMP + H+ + Pi in the cytosol. HMR_3998 (EC 3.6.1.5, 3.6.1.6), encoded by ENSFCAG00000000399 or ENSFCAG00000001786 or ENSFCAG00000003587 or ENSFCAG00000005417 or ENSFCAG00000014012 or ENSFCAG00000025404 or ENSFCAG00000027966. PMID 11278936.
- ATP → cAMP + PPi in the cytosol. HMR_4000 (EC 4.6.1.1, 4.6.1.2), encoded by (ENSFCAG00000010510 and ENSFCAG00000010512) or ENSFCAG00000000079 or ENSFCAG00000000939 or ENSFCAG00000002743 or ENSFCAG00000003651 or ENSFCAG00000005600 or ENSFCAG00000006436 or ENSFCAG00000009035 or ENSFCAG00000010629 or ENSFCAG00000011140 or ENSFCAG00000012753 or ENSFCAG00000015043 or ENSFCAG00000015101 or ENSFCAG00000018062 or ENSFCAG00000024244 or ENSFCAG00000029424 or ENSFCAG00000038721. PMID 10966920, 15659711.
- cAMP + H2O → AMP + H+ in the cytosol. HMR_4014 (EC 3.1.4.17), encoded by ENSFCAG00000000214 or ENSFCAG00000000972 or ENSFCAG00000002055 or ENSFCAG00000003630 or ENSFCAG00000003965 or ENSFCAG00000004881 or ENSFCAG00000005261 or ENSFCAG00000005432 or ENSFCAG00000007525 or ENSFCAG00000008224 or ENSFCAG00000010158 or ENSFCAG00000010364 or ENSFCAG00000012867 or ENSFCAG00000012923 or ENSFCAG00000013190 or ENSFCAG00000013602 or ENSFCAG00000022207 or ENSFCAG00000022296 or ENSFCAG00000025203 or ENSFCAG00000027730 or ENSFCAG00000029239 or ENSFCAG00000030002 or ENSFCAG00000039954 or ENSFCAG00000040011 or ENSFCAG00000041180. PMID 10441464, 11368177, 14604994, 17324123, 3007144.
- 2 ADP ⇌ AMP + ATP in the cytosol. HMR_4002 (EC 2.7.4.3), encoded by ENSFCAG00000001412 or ENSFCAG00000006783 or ENSFCAG00000023153 or ENSFCAG00000023313 or ENSFCAG00000024237 or ENSFCAG00000028063 or ENSFCAG00000029956 or ENSFCAG00000031227 or ENSFCAG00000033540 or ENSFCAG00000037367. PMID 16798851, 1969292, 211388, 6182143, 6244157.
- 2 ADP ⇌ AMP + ATP in the mitochondria. HMR_4004 (EC 2.7.4.3), encoded by ENSFCAG00000001412 or ENSFCAG00000006783 or ENSFCAG00000023153 or ENSFCAG00000023313 or ENSFCAG00000024237 or ENSFCAG00000028063 or ENSFCAG00000029956 or ENSFCAG00000031227 or ENSFCAG00000033540 or ENSFCAG00000037367. PMID 16798851, 1969292, 211388, 6182143, 6244157.
- AMP + H2O → adenosine + Pi in the cytosol. HMR_4010 (EC 3.1.3.5), encoded by ENSFCAG00000006025 or ENSFCAG00000006909 or ENSFCAG00000007025 or ENSFCAG00000007537 or ENSFCAG00000010773 or ENSFCAG00000013705 or ENSFCAG00000023499 or ENSFCAG00000033451 or ENSFCAG00000037840 or ENSFCAG00000042125. PMID 1550832.
- adenosine + ATP → ADP + AMP + H+ in the cytosol. HMR_4012 (EC 2.7.1.20, 2.7.1.74), encoded by ENSFCAG00000015570 or ENSFCAG00000022606. PMID 132087, 3030413, 6315069.
- adenosine + H2O → inosine + NH3 in the cytosol. HMR_4481 (EC 3.5.4.4), encoded by ENSFCAG00000002474 or ENSFCAG00000012168. PMID 15016824.
- inosine + Pi ⇌ hypoxanthine + ribose-1-phosphate in the cytosol. HMR_4574 (EC 2.4.2.1), encoded by ENSFCAG00000006934. PMID 2301, 37803.
- IMP + PPi ⇌ hypoxanthine + PRPP in the cytosol. HMR_4418 (EC 2.4.2.8), encoded by ENSFCAG00000027674 or ENSFCAG00000030925 or ENSFCAG00000037557 or ENSFCAG00000044121. PMID 16861950.
- H2O + hypoxanthine + NAD+ → H+ + NADH + xanthine in the cytosol. HMR_4519 (EC 1.17.1.4), encoded by ENSFCAG00000004557 or ENSFCAG00000049263. PMID 2713424, 8248161.
- H2O + NAD+ + xanthine → H+ + NADH + urate in the cytosol. HMR_4646 (EC 1.17.1.4), encoded by ENSFCAG00000004557 or ENSFCAG00000049263. PMID 11246119, 12632927.
- H2O2 + urate ⇌ alloxan + 2 H+ + urea in the cytosol. HMR_6602 (EC 1.11.1.7), encoded by ENSFCAG00000005332 or ENSFCAG00000008327 or ENSFCAG00000012262 or ENSFCAG00000039648. PMID 10600166.
- H2O + urate radical ⇌ hydroxide + urate in the cytosol. HMR_6605, no gene assigned. PMID 8325534.
- ascorbate + urate radical ⇌ monodehydroascorbate + urate in the cytosol. HMR_6606, no gene assigned. PMID 8325534.
- H2O + urate radical ⇌ hydroxyl radical + urate in the cytosol. HMR 6607, no gene assigned.
- H2O + O2 + urate ⇌ 5-hydroxyisourate + H2O2 in the cytosol. Urate:Oxygen Oxidoreductase (EC 1.7.3.3), no gene assigned.
- 5-hydroxyisourate + H2O → allantoin + CO2 in the cytosol. HMR_6610, no gene assigned. PMID 8248161, 11342423.
- allantoin + H2O ⇌ allantoate + H+ in the cytosol. HMR_6609 (EC 3.5.2.5), no gene assigned. PMID 11342423, 8248161.
- allantoate + H2O → urea + ureidoglycolate in the cytosol. HMR_6601 (EC 3.5.3.4), encoded by ENSFCAG00000007504.
- 5-hydroxyisourate + H2O ⇌ 5-Hydroxy-2-oxo-4-ureido-2,5-dihydro-1H-imidazole-5-carboxylate in the cytosol. 5-hydroxyisourate amidohydrolase (EC 3.5.2.17), no gene assigned.
- urate → H+ + urate radical in the cytosol. RE2591C (EC 2.5.1.18), no gene assigned. PMID 8325534.
- H2O + O2 + xanthine → H2O2 + urate in the cytosol. HMR_4649 (EC 1.17.3.2), encoded by ENSFCAG00000004557 or ENSFCAG00000049263. PMID 16087479, 1643670, 16756494, 18600557, 8343533.
- Pi + xanthosine ⇌ ribose-1-phosphate + xanthine in the cytosol. HMR_4663 (EC 2.4.2.1), encoded by ENSFCAG00000006934. PMID 2301, 37803.
- guanosine + Pi ⇌ guanine + ribose-1-phosphate in the cytosol. HMR_4651 (EC 2.4.2.15, 2.4.2.1), encoded by ENSFCAG00000006934. PMID 2301, 37803.
- GMP + PPi ⇌ guanine + PRPP in the cytosol. HMR_4452 (EC 2.4.2.8), encoded by ENSFCAG00000027674 or ENSFCAG00000030925 or ENSFCAG00000037557 or ENSFCAG00000044121. PMID 15178494, 17081813, 7402756.
- guanine + H2O → NH3 + xanthine in the cytosol. HMR_4518 (EC 3.5.4.3), encoded by ENSFCAG00000015266. PMID 10348987, 14342518, 16742482, 4821397, 4822729, 950009.
- PRPP + xanthine → PPi + xanthosine-5-phosphate in the cytosol. HMR_4664 (EC 2.4.2.22), encoded by ENSFCAG00000027674 or ENSFCAG00000030925 or ENSFCAG00000037557 or ENSFCAG00000044121.
- ATP + glutamine + H2O + xanthosine-5-phosphate → AMP + glutamate + GMP + 2 H+ + PPi in the cytosol. HMR_4046 (EC 6.3.5.2), encoded by ENSFCAG00000025327. PMID 3436958, 6260205, 8089153.
- ADP + GDP ⇌ ATP + GMP in the cytosol. HMR_4020 (EC 2.7.4.8), encoded by ENSFCAG00000025872. PMID 8663313.
- GMP + H+ + NADPH → IMP + NADP+ + NH3 in the cytosol. HMR_4419 (EC 1.7.1.7), encoded by ENSFCAG00000005592 or ENSFCAG00000010501. PMID 12009299, 12669231.
- FAICAR ⇌ H2O + IMP in the cytosol. HMR_4038 (EC 3.5.4.10), encoded by ENSFCAG00000009216. PMID 8567683, 9332377.
- H2O + IMP + NAD+ → H+ + NADH + xanthosine-5-phosphate in the cytosol. HMR_4040 (EC 1.1.1.205), encoded by ENSFCAG00000000949 or ENSFCAG00000009844. PMID 4371273.
- ATP + NH3 + xanthosine-5-phosphate → AMP + GMP + H+ + PPi in the cytosol. HMR_4453 (EC 6.3.4.1), encoded by ENSFCAG00000025327. PMID 6260205, 6698284, 7559506, 7706277, 8089153.
- GMP + H2O → guanosine + Pi in the cytosol. HMR_4449 (EC 3.1.3.5), encoded by ENSFCAG00000006025 or ENSFCAG00000006909 or ENSFCAG00000007025 or ENSFCAG00000007537 or ENSFCAG00000010773 or ENSFCAG00000013705 or ENSFCAG00000023499 or ENSFCAG00000033451 or ENSFCAG00000037840 or ENSFCAG00000042125. PMID 10899995.
- H2O + xanthosine-5-phosphate → Pi + xanthosine in the cytosol. HMR_4705 (EC 3.1.3.5), encoded by ENSFCAG00000006025 or ENSFCAG00000006909 or ENSFCAG00000007025 or ENSFCAG00000007537 or ENSFCAG00000010773 or ENSFCAG00000013705 or ENSFCAG00000023499 or ENSFCAG00000033451 or ENSFCAG00000037840 or ENSFCAG00000042125. PMID 11690631, 17405878, 6284244, 7999131.
- aspartate + GTP + IMP → adenylosuccinate + GDP + 2 H+ + Pi in the cytosol. HMR_4042 (EC 6.3.4.4), encoded by ENSFCAG00000025698 or ENSFCAG00000042471. PMID 1592113.
- AMP + fumarate ⇌ adenylosuccinate in the cytosol. HMR_4412 (EC 4.3.2.2), encoded by ENSFCAG00000004791 or ENSFCAG00000004798. PMID 1872474.
- H2O + IMP → inosine + Pi in the cytosol. HMR_4417 (EC 3.1.3.5), encoded by ENSFCAG00000006025 or ENSFCAG00000006909 or ENSFCAG00000007025 or ENSFCAG00000007537 or ENSFCAG00000010773 or ENSFCAG00000013705 or ENSFCAG00000023499 or ENSFCAG00000033451 or ENSFCAG00000037840 or ENSFCAG00000042125. PMID 11690631, 7999131.
- ATP + inosine → ADP + H+ + IMP in the cytosol. Insosine Kinase (EC 2.7.1.73), no gene assigned.
- 2-deoxy-D-ribose-1-phosphate + guanine ⇌ deoxyguanosine + Pi in the cytosol. HMR_4603 (EC 2.4.2.1, 2.4.2.4), encoded by ENSFCAG00000006934. PMID 2301, 37803.
- ATP + deoxyguanosine → ADP + dGMP + H+ in the cytosol. HMR_4600 (EC 2.7.1.113), encoded by ENSFCAG00000012099. PMID 15748706.
- dGMP + H2O → deoxyguanosine + Pi in the cytosol. HMR_4602 (EC 3.1.3.5), encoded by ENSFCAG00000006025 or ENSFCAG00000006909 or ENSFCAG00000007025 or ENSFCAG00000007537 or ENSFCAG00000010773 or ENSFCAG00000013705 or ENSFCAG00000023499 or ENSFCAG00000033451 or ENSFCAG00000037840 or ENSFCAG00000042125. PMID 11690631, 17405878, 6284244, 7999131.
- ADP + dGDP ⇌ ATP + dGMP in the cytosol. HMR_5353 (EC 2.7.4.8), encoded by ENSFCAG00000025872. PMID 164875, 211390, 3024975, 4307347, 5552394.
- AMP + PPi ⇌ adenine + PRPP in the cytosol. HMR_4085 (EC 2.4.2.7), encoded by ENSFCAG00000039632. PMID 6778226, 692402.
- 2-deoxy-D-ribose-1-phosphate + adenine ⇌ deoxyadenosine + Pi in the cytosol. HMR_4695 (EC 2.4.2.1, 2.4.2.4), encoded by ENSFCAG00000006934. PMID 2301, 37803.
- deoxyadenosine + H2O → deoxyinosine + NH3 in the cytosol. HMR_4694 (EC 3.5.4.4), encoded by ENSFCAG00000002474 or ENSFCAG00000012168. PMID 12381379, 4625871, 9388.
- 2-deoxy-D-ribose-1-phosphate + hypoxanthine ⇌ deoxyinosine + Pi in the cytosol. HMR_4709 (EC 2.4.2.1, 2.4.2.4), encoded by ENSFCAG00000006934. PMID 2301, 37803.
- adenine + H2O → hypoxanthine + NH3 in the cytosol. HMR_9797, no gene assigned.
- H2O + hypoxanthine + O2 → H2O2 + xanthine in the cytosol. HMR_4520 (EC 1.17.3.2), encoded by ENSFCAG00000004557 or ENSFCAG00000049263. PMID 11993848, 1643670, 3010873, 8343533.
- glutamine + H2O + PRPP → 5-phosphoribosylamine + glutamate + PPi in the cytosol. HMR_4406 (EC 2.4.2.14), encoded by ENSFCAG00000026916. PMID 447621, 8380692.
- 5-phosphoribosylamine + ATP + glycine → ADP + GAR + H+ + Pi in the cytosol. HMR_4799 (EC 6.3.4.13), encoded by ENSFCAG00000009327. PMID 8299947.
- adenosine + GTP → AMP + GDP + H+ in the cytosol. Adenosine Kinase, no gene assigned. PMID 16816105, 17403938.
- adenosine + dGTP → AMP + dGDP + H+ in the cytosol. Adenosine Kinase, no gene assigned. PMID 16816105, 17403938.
- dGDP + H+ + PEP → dGTP + pyruvate in the cytosol. HMR_4573 (EC 2.7.1.40), encoded by ENSFCAG00000000653 or ENSFCAG00000035883. PMID 1009117, 7154942.
- ADP + dGTP ⇌ ATP + dGDP in the cytosol. HMR_4570 (EC 2.7.4.6), encoded by ENSFCAG00000000503 or ENSFCAG00000009334 or ENSFCAG00000029470 or ENSFCAG00000036122 or ENSFCAG00000036705 or ENSFCAG00000037731 or ENSFCAG00000044593 or ENSFCAG00000046405. PMID 11768308, 2546816, 2832402.
- AMP + H2O → adenosine + Pi in the extracellular. HMR_4081 (EC 3.1.3.5), encoded by ENSFCAG00000006025 or ENSFCAG00000006909 or ENSFCAG00000007025 or ENSFCAG00000007537 or ENSFCAG00000010773 or ENSFCAG00000013705 or ENSFCAG00000023499 or ENSFCAG00000033451 or ENSFCAG00000037840 or ENSFCAG00000042125. PMID 1550832.
- adenosine + H2O → inosine + NH3 in the extracellular. HMR_4482 (EC 3.5.4.4), encoded by ENSFCAG00000002474 or ENSFCAG00000012168. PMID 15016824.
- AMP + H2O → adenosine + Pi in the mitochondria. HMR_4082 (EC 3.1.3.5), encoded by ENSFCAG00000006025 or ENSFCAG00000006909 or ENSFCAG00000007025 or ENSFCAG00000007537 or ENSFCAG00000010773 or ENSFCAG00000013705 or ENSFCAG00000023499 or ENSFCAG00000033451 or ENSFCAG00000037840 or ENSFCAG00000042125. PMID 1550832.
- GTP → cGMP + PPi in the cytosol. HMR_4022 (EC 4.6.1.1, 4.6.1.2), encoded by (ENSFCAG00000010510 and ENSFCAG00000010512) or ENSFCAG00000000079 or ENSFCAG00000000939 or ENSFCAG00000002743 or ENSFCAG00000003651 or ENSFCAG00000005600 or ENSFCAG00000006436 or ENSFCAG00000009035 or ENSFCAG00000010629 or ENSFCAG00000011140 or ENSFCAG00000012753 or ENSFCAG00000015043 or ENSFCAG00000015101 or ENSFCAG00000018062 or ENSFCAG00000024244 or ENSFCAG00000029424 or ENSFCAG00000038721. PMID 11952099.
- cGMP + H2O → GMP + H+ in the cytosol. HMR_4048 (EC 3.1.4.17, 3.1.4.35), encoded by ENSFCAG00000000214 or ENSFCAG00000000972 or ENSFCAG00000002055 or ENSFCAG00000003630 or ENSFCAG00000003965 or ENSFCAG00000004881 or ENSFCAG00000005261 or ENSFCAG00000005432 or ENSFCAG00000007525 or ENSFCAG00000008224 or ENSFCAG00000010158 or ENSFCAG00000010364 or ENSFCAG00000012867 or ENSFCAG00000012923 or ENSFCAG00000013190 or ENSFCAG00000013602 or ENSFCAG00000022207 or ENSFCAG00000022296 or ENSFCAG00000025203 or ENSFCAG00000027730 or ENSFCAG00000029239 or ENSFCAG00000030002 or ENSFCAG00000039954 or ENSFCAG00000040011 or ENSFCAG00000041180. PMID 14604994.
- AMP + H2O → IMP + NH3 in the cytosol. HMR_4080 (EC 3.5.4.17, 3.5.4.6), encoded by ENSFCAG00000000400 or ENSFCAG00000010509 or ENSFCAG00000015597. PMID 12482028, 7034783.
- AMP + PPi ⇌ adenine + PRPP in the extracellular. HMR_4086 (EC 2.4.2.7), encoded by ENSFCAG00000039632. PMID 6778226, 692402.
- GDP + H2O → GMP + H+ + Pi in the extracellular. HMR_4134 (EC 3.6.1.5, 3.6.1.6, 3.6.1.42), encoded by ENSFCAG00000000399 or ENSFCAG00000001786 or ENSFCAG00000003587 or ENSFCAG00000005417 or ENSFCAG00000014012 or ENSFCAG00000025404 or ENSFCAG00000027966. PMID 8529670.
- GMP + H2O → guanosine + Pi in the extracellular. HMR_4450 (EC 3.1.3.5), encoded by ENSFCAG00000006025 or ENSFCAG00000006909 or ENSFCAG00000007025 or ENSFCAG00000007537 or ENSFCAG00000010773 or ENSFCAG00000013705 or ENSFCAG00000023499 or ENSFCAG00000033451 or ENSFCAG00000037840 or ENSFCAG00000042125. PMID 10899995.
- ADP + GDP ⇌ ATP + GMP in the mitochondria. HMR_4135 (EC 2.7.4.8), encoded by ENSFCAG00000025872. PMID 8663313.
- ADP + GMP + H+ → ATP + guanosine in the mitochondria. HMR_4451 (EC 2.7.1.73), no gene assigned.
- GTP + H2O → GMP + H+ + PPi in the cytosol. HMR_4168 (EC 3.6.1.19, 3.6.1.8), encoded by ENSFCAG00000040485. PMID 11278832, 4310599.
- GDP + H+ + PEP → GTP + pyruvate in the cytosol. HMR_4171 (EC 2.7.1.40), encoded by ENSFCAG00000000653 or ENSFCAG00000035883. PMID 1009117, 7154942.
- H2O + ITP → H+ + IDP + Pi in the extracellular. HMR_4290 (EC 3.6.1.5), encoded by ENSFCAG00000001786 or ENSFCAG00000003587 or ENSFCAG00000014012. PMID 15652174, 16752921, 17095758.
- glucose + ITP → glucose-6-phosphate + H+ + IDP in the cytosol. HMR_4486 (EC 2.7.1.1), encoded by ENSFCAG00000003076 or ENSFCAG00000004927 or ENSFCAG00000005980 or ENSFCAG00000044279. PMID 16906315, 7061426, 7150652, 8717435.
- ADP + ITP ⇌ ATP + IDP in the cytosol. HMR_4291 (EC 2.7.4.6), encoded by ENSFCAG00000000503 or ENSFCAG00000009334 or ENSFCAG00000029470 or ENSFCAG00000036122 or ENSFCAG00000036705 or ENSFCAG00000037731 or ENSFCAG00000044593 or ENSFCAG00000046405. PMID 11768308.
- fructose + ITP → fructose-6-phosphate + H+ + IDP in the cytosol. HMR_4488 (EC 2.7.1.1), encoded by ENSFCAG00000003076 or ENSFCAG00000004927 or ENSFCAG00000005980 or ENSFCAG00000044279. PMID 16906315, 7061426, 7150652, 8717435.
- ITP + mannose → H+ + IDP + mannose-6-phosphate in the cytosol. HMR_4492 (EC 2.7.1.1), encoded by ENSFCAG00000003076 or ENSFCAG00000004927 or ENSFCAG00000005980 or ENSFCAG00000044279. PMID 16906315, 7061426, 7150652, 8717435.
- glucosamine + ITP → glucosamine-6-phosphate + H+ + IDP in the cytosol. HMR_4495 (EC 2.7.1.1), encoded by ENSFCAG00000003076 or ENSFCAG00000004927 or ENSFCAG00000005980 or ENSFCAG00000044279. PMID 16906315, 7061426, 7150652, 8717435.
- ATP + thioredoxin → dATP + H2O + oxidized thioredoxin in the cytosol. HMR_4611 (EC 1.17.4.1), encoded by (ENSFCAG00000001127 and ENSFCAG00000003942 and ENSFCAG00000007815 and ENSFCAG00000028214) or ((ENSFCAG00000046764 or ENSFCAG00000050434) and ENSFCAG00000003942 and ENSFCAG00000007815 and ENSFCAG00000028214). PMID 6121703, 8074691.
- dATP + glucose → dADP + glucose-6-phosphate + H+ in the cytosol. HMR_4487 (EC 2.7.1.1), encoded by ENSFCAG00000003076 or ENSFCAG00000004927 or ENSFCAG00000005980 or ENSFCAG00000044279. PMID 16906315, 7061426, 7150652, 8717435.
- dADP + H+ + PEP → dATP + pyruvate in the cytosol. HMR_4421 (EC 2.7.1.40), encoded by ENSFCAG00000000653 or ENSFCAG00000035883. PMID 1009117, 7154942.
- dATP + fructose → dADP + fructose-6-phosphate + H+ in the cytosol. HMR_4489 (EC 2.7.1.1), encoded by ENSFCAG00000003076 or ENSFCAG00000004927 or ENSFCAG00000005980 or ENSFCAG00000044279. PMID 16906315, 7061426, 7150652, 8717435.
- ADP + dADP ⇌ ATP + dAMP in the cytosol. HMR_4480 (EC 2.7.4.11, 2.7.4.3), encoded by ENSFCAG00000001412 or ENSFCAG00000002826 or ENSFCAG00000006783 or ENSFCAG00000007420 or ENSFCAG00000008660 or ENSFCAG00000015294 or ENSFCAG00000023153 or ENSFCAG00000023313 or ENSFCAG00000024237 or ENSFCAG00000026468 or ENSFCAG00000028063 or ENSFCAG00000029956 or ENSFCAG00000033540 or ENSFCAG00000037367. PMID 11768308.
- dAMP + H2O → deoxyadenosine + Pi in the cytosol. HMR_4632 (EC 3.1.3.5), encoded by ENSFCAG00000006025 or ENSFCAG00000006909 or ENSFCAG00000007025 or ENSFCAG00000007537 or ENSFCAG00000010773 or ENSFCAG00000013705 or ENSFCAG00000023499 or ENSFCAG00000033451 or ENSFCAG00000037840 or ENSFCAG00000042125. PMID 11690631, 17405878, 6284244, 7999131.
- ADP + dATP ⇌ ATP + dADP in the cytosol. HMR_4044 (EC 2.7.4.6), encoded by ENSFCAG00000000503 or ENSFCAG00000009334 or ENSFCAG00000029470 or ENSFCAG00000036122 or ENSFCAG00000036705 or ENSFCAG00000037731 or ENSFCAG00000044593 or ENSFCAG00000046405. PMID 11768308.
- dATP + mannose → dADP + H+ + mannose-6-phosphate in the cytosol. HMR_4493 (EC 2.7.1.1), encoded by ENSFCAG00000003076 or ENSFCAG00000004927 or ENSFCAG00000005980 or ENSFCAG00000044279. PMID 16906315, 7061426, 7150652, 8717435.
- dATP + glucosamine → dADP + glucosamine-6-phosphate + H+ in the cytosol. HMR_4496 (EC 2.7.1.1), encoded by ENSFCAG00000003076 or ENSFCAG00000004927 or ENSFCAG00000005980 or ENSFCAG00000044279. PMID 16906315, 7061426, 7150652, 8717435.
- ADP + thioredoxin → dADP + H2O + oxidized thioredoxin in the cytosol. HMR_4612 (EC 1.17.4.1), encoded by (ENSFCAG00000001127 and ENSFCAG00000003942 and ENSFCAG00000007815 and ENSFCAG00000028214) or ((ENSFCAG00000046764 or ENSFCAG00000050434) and ENSFCAG00000003942 and ENSFCAG00000007815 and ENSFCAG00000028214). PMID 6121703, 8074691.
- GTP + thioredoxin → dGTP + H2O + oxidized thioredoxin in the cytosol. HMR_4614 (EC 1.17.4.1), encoded by (ENSFCAG00000001127 and ENSFCAG00000003942 and ENSFCAG00000007815 and ENSFCAG00000028214) or ((ENSFCAG00000046764 or ENSFCAG00000050434) and ENSFCAG00000003942 and ENSFCAG00000007815 and ENSFCAG00000028214). PMID 6121703, 8074691.
- GDP + thioredoxin → dGDP + H2O + oxidized thioredoxin in the cytosol. HMR_4615 (EC 1.17.4.1), encoded by (ENSFCAG00000001127 and ENSFCAG00000003942 and ENSFCAG00000007815 and ENSFCAG00000028214) or ((ENSFCAG00000046764 or ENSFCAG00000050434) and ENSFCAG00000003942 and ENSFCAG00000007815 and ENSFCAG00000028214). PMID 6121703, 8074691.
- CTP + thioredoxin → dCTP + H2O + oxidized thioredoxin in the cytosol. HMR_4617 (EC 1.17.4.1), encoded by (ENSFCAG00000001127 and ENSFCAG00000003942 and ENSFCAG00000007815 and ENSFCAG00000028214) or ((ENSFCAG00000046764 or ENSFCAG00000050434) and ENSFCAG00000003942 and ENSFCAG00000007815 and ENSFCAG00000028214). PMID 6121703, 8074691.
- thioredoxin + UTP → dUTP + H2O + oxidized thioredoxin in the cytosol. HMR_4618 (EC 1.17.4.1), encoded by (ENSFCAG00000001127 and ENSFCAG00000003942 and ENSFCAG00000007815 and ENSFCAG00000028214) or ((ENSFCAG00000046764 or ENSFCAG00000050434) and ENSFCAG00000003942 and ENSFCAG00000007815 and ENSFCAG00000028214). PMID 6121703, 8074691.
- CDP + thioredoxin → dCDP + H2O + oxidized thioredoxin in the cytosol. HMR_4619 (EC 1.17.4.1), encoded by (ENSFCAG00000001127 and ENSFCAG00000003942 and ENSFCAG00000007815 and ENSFCAG00000028214) or ((ENSFCAG00000046764 or ENSFCAG00000050434) and ENSFCAG00000003942 and ENSFCAG00000007815 and ENSFCAG00000028214). PMID 6121703, 8074691.
- thioredoxin + UDP → dUDP + H2O + oxidized thioredoxin in the cytosol. HMR_4621 (EC 1.17.4.1), encoded by (ENSFCAG00000001127 and ENSFCAG00000003942 and ENSFCAG00000007815 and ENSFCAG00000028214) or ((ENSFCAG00000046764 or ENSFCAG00000050434) and ENSFCAG00000003942 and ENSFCAG00000007815 and ENSFCAG00000028214). PMID 6121703, 8074691.
- 5-phosphoribosyl-4-carboxy-5-aminoimidazole + H+ ⇌ AIR + CO2 in the cytosol. HMR_4804 (EC 4.1.1.21), encoded by ENSFCAG00000028186. PMID 4772278.
- ATP + glutamine + H2O + N-formyl-GAR → 5-phosphoribosylformylglycinamidine + ADP + glutamate + H+ + Pi in the cytosol. HMR_4808 (EC 6.3.5.3), encoded by ENSFCAG00000001662. PMID 6722784.
- 5-phosphoribosylformylglycinamidine + ATP → ADP + AIR + 2 H+ + Pi in the cytosol. HMR_4802 (EC 6.3.3.1), encoded by ENSFCAG00000009327. PMID 4084560.
- 5-phosphoribosyl-4-carboxy-5-aminoimidazole + aspartate + ATP → ADP + H+ + Pi + SAICAR in the cytosol. HMR_4810 (EC 6.3.2.6), encoded by ENSFCAG00000028186. PMID 17224163.
- AICAR + fumarate ⇌ SAICAR in the cytosol. HMR_4812 (EC 4.3.2.2), encoded by ENSFCAG00000004791 or ENSFCAG00000004798. PMID 1872474.
- 10-formyl-THF + AICAR ⇌ FAICAR + THF in the cytosol. HMR_4814 (EC 2.1.2.3), encoded by ENSFCAG00000009216. PMID 11381136.
- GTP + uridine → GDP + H+ + UMP in the cytosol. HMR_5301 (EC 2.7.1.48), encoded by ENSFCAG00000024006 or ENSFCAG00000032302.
- H2O2 + urate ⇌ alloxan + 2 H+ + urea in the extracellular. HMR_6603 (EC 1.11.1.7), encoded by ENSFCAG00000005332 or ENSFCAG00000008327 or ENSFCAG00000012262 or ENSFCAG00000039648. PMID 10600166.
- ADP-ribose + H2O → AMP + 2 H+ + ribose-5-phosphate in the cytosol. HMR_7144 (EC 3.6.1.13, 3.6.1.53), encoded by ENSFCAG00000003315 or ENSFCAG00000003960 or ENSFCAG00000009173 or ENSFCAG00000034165.
- H2O + hypoxanthine + O2 → H2O2 + xanthine in the peroxisome. HMR_8755 (EC 1.17.3.2), encoded by ENSFCAG00000004557 or ENSFCAG00000049263.
- H2O + NAD+ + xanthine → H+ + NADH + urate in the peroxisome. HMR_4648 (EC 1.17.1.4), encoded by ENSFCAG00000004557 or ENSFCAG00000049263. PMID 11246119, 12632927.
- H2O + O2 + xanthine → H2O2 + urate in the peroxisome. HMR_4650 (EC 1.17.3.2), encoded by ENSFCAG00000004557 or ENSFCAG00000049263. PMID 16087479, 1643670, 16756494, 18600557, 8343533.
- ADP + GTP ⇌ ATP + GDP in the cytosol. HMR_4016 (EC 2.7.4.6), encoded by ENSFCAG00000000503 or ENSFCAG00000009334 or ENSFCAG00000029470 or ENSFCAG00000036122 or ENSFCAG00000036705 or ENSFCAG00000037731 or ENSFCAG00000044593 or ENSFCAG00000046405. PMID 11768308.
- ADP + GTP ⇌ ATP + GDP in the mitochondria. HMR_4018 (EC 2.7.4.6), encoded by ENSFCAG00000000503 or ENSFCAG00000009334 or ENSFCAG00000029470 or ENSFCAG00000036122 or ENSFCAG00000036705 or ENSFCAG00000037731 or ENSFCAG00000044593 or ENSFCAG00000046405. PMID 11768308.
- ADP + dATP → ATP + dADP in the mitochondria. HMR_4420 (EC 2.7.4.6), encoded by ENSFCAG00000000503 or ENSFCAG00000009334 or ENSFCAG00000029470 or ENSFCAG00000036122 or ENSFCAG00000036705 or ENSFCAG00000037731 or ENSFCAG00000044593 or ENSFCAG00000046405. PMID 11768308.
- ADP + dGTP → ATP + dGDP in the mitochondria. HMR_4572 (EC 2.7.4.6), encoded by ENSFCAG00000000503 or ENSFCAG00000009334 or ENSFCAG00000029470 or ENSFCAG00000036122 or ENSFCAG00000036705 or ENSFCAG00000037731 or ENSFCAG00000044593 or ENSFCAG00000046405. PMID 11768308, 2546816, 2832402.
- H2O + 3-Adenosine Monophosphate → adenosine + Pi in the lysosome. 3'-Nucleotidase (AMP), Lysosomal (EC 3.1.3.2), encoded by ENSFCAG00000002527 or ENSFCAG00000007537 or ENSFCAG00000025430 or ENSFCAG00000042335.
- H2O2 + urate ⇌ 2 H+ + urea + alloxan in the nucleus. Peroxidase (EC 1.11.1.7), encoded by ENSFCAG00000012263. PMID 10600166.

Genes: ENSFCAG00000000399, ENSFCAG00000001786, ENSFCAG00000003587, ENSFCAG00000005417, ENSFCAG00000014012, ENSFCAG00000025404, ENSFCAG00000027966, ENSFCAG00000010510, ENSFCAG00000010512, ENSFCAG00000000079, ENSFCAG00000000939, ENSFCAG00000002743, ENSFCAG00000003651, ENSFCAG00000005600, ENSFCAG00000006436, ENSFCAG00000009035, ENSFCAG00000010629, ENSFCAG00000011140, ENSFCAG00000012753, ENSFCAG00000015043, ENSFCAG00000015101, ENSFCAG00000018062, ENSFCAG00000024244, ENSFCAG00000029424, ENSFCAG00000038721, ENSFCAG00000001412, ENSFCAG00000006783, ENSFCAG00000023153, ENSFCAG00000023313, ENSFCAG00000024237, ENSFCAG00000028063, ENSFCAG00000029956, ENSFCAG00000031227, ENSFCAG00000033540, ENSFCAG00000037367, ENSFCAG00000006025, ENSFCAG00000006909, ENSFCAG00000007025, ENSFCAG00000007537, ENSFCAG00000010773, ENSFCAG00000013705, ENSFCAG00000023499, ENSFCAG00000033451, ENSFCAG00000037840, ENSFCAG00000042125, ENSFCAG00000015570, ENSFCAG00000022606, ENSFCAG00000000214, ENSFCAG00000000972, ENSFCAG00000002055, ENSFCAG00000003630, ENSFCAG00000003965, ENSFCAG00000004881, ENSFCAG00000005261, ENSFCAG00000005432, ENSFCAG00000007525, ENSFCAG00000008224, ENSFCAG00000010158, ENSFCAG00000010364, ENSFCAG00000012867, ENSFCAG00000012923, ENSFCAG00000013190, ENSFCAG00000013602, ENSFCAG00000022207, ENSFCAG00000022296, ENSFCAG00000025203, ENSFCAG00000027730, ENSFCAG00000029239, ENSFCAG00000030002, ENSFCAG00000039954, ENSFCAG00000040011, ENSFCAG00000041180, ENSFCAG00000025872, ENSFCAG00000009216, ENSFCAG00000000949, ENSFCAG00000009844, ENSFCAG00000025698, ENSFCAG00000042471, ENSFCAG00000025327, ENSFCAG00000000400, ENSFCAG00000010509, ENSFCAG00000015597, ENSFCAG00000039632, ENSFCAG00000040485, ENSFCAG00000000653, ENSFCAG00000035883, ENSFCAG00000026916, ENSFCAG00000004791, ENSFCAG00000004798, ENSFCAG00000027674, ENSFCAG00000030925, ENSFCAG00000037557, ENSFCAG00000044121, ENSFCAG00000005592, ENSFCAG00000010501, ENSFCAG00000002826, ENSFCAG00000007420, ENSFCAG00000008660, ENSFCAG00000015294, ENSFCAG00000026468, ENSFCAG00000002474, ENSFCAG00000012168, ENSFCAG00000003076, ENSFCAG00000004927, ENSFCAG00000005980, ENSFCAG00000044279, ENSFCAG00000015266, ENSFCAG00000004557, ENSFCAG00000049263, ENSFCAG00000006934, ENSFCAG00000012099, ENSFCAG00000001127, ENSFCAG00000003942, ENSFCAG00000007815, ENSFCAG00000028214, ENSFCAG00000046764, ENSFCAG00000050434, ENSFCAG00000009327, ENSFCAG00000028186, ENSFCAG00000001662, ENSFCAG00000024006, ENSFCAG00000032302, ENSFCAG00000007504, ENSFCAG00000005332, ENSFCAG00000008327, ENSFCAG00000012262, ENSFCAG00000039648, ENSFCAG00000003315, ENSFCAG00000003960, ENSFCAG00000009173, ENSFCAG00000034165, ENSFCAG00000000503, ENSFCAG00000009334, ENSFCAG00000029470, ENSFCAG00000036122, ENSFCAG00000036705, ENSFCAG00000037731, ENSFCAG00000044593, ENSFCAG00000046405, ENSFCAG00000002527, ENSFCAG00000025430, ENSFCAG00000042335, ENSFCAG00000012263